D-alanine biosynthesis in Nocardia asteroides NBRC 15531

Class: Amino-acid biosynthesis. Proteins placed by automatic annotation (unreviewed entries).

Sub-pathway: D-alanine from L-alanine
Step 1 of 1: alanine racemase (EC 5.1.1.1). Genes: alr (NCAST_35_00540, U5EBN3)
  L-alanine = D-alanine [RHEA:20249]
